1,6-anhydro-N-acetylmuramate degradation in Acinetobacter beijerinckii CIP 110307

Class: Amino-sugar metabolism. Proteins placed by automatic annotation (unreviewed entries).

Member: anhydro-N-acetylmuramic acid kinase (EC 2.7.1.170). Genes: anmK (F933_01786, N9EA32)
  1,6-anhydro-N-acetyl-beta-muramate + ATP + H2O = N-acetyl-D-muramate 6-phosphate + ADP + H(+) [RHEA:24952]
